A KEGG organism pathway
Organism: Phascolarctobacterium faecium (Prokaryotes > Bacteria > other Bacillota > Phascolarctobacterium)
The steps and any description are KEGG's general ones. This genome's genes are matched to them by orthology.

[Reaction sequence 1]
1) L-Serine => O-Acetyl-L-serine. L-Serine + Acetyl-CoA <=> O-Acetyl-L-serine + CoA (R00586, EC 2.3.1.30). Catalysed by serine O-acetyltransferase: cysE (PFJ30894_00014).
2) O-Acetyl-L-serine + Hydrogen sulfide => L-Cysteine. O-Acetyl-L-serine + Hydrogen sulfide <=> L-Cysteine + Acetate (R00897, EC 2.5.1.47). Catalysed by cysteine synthase: cysK1 (PFJ30894_00345).

[Further reactions]
- 3'-Phosphoadenylyl sulfate => Adenylyl sulfate. 3'-Phosphoadenylyl sulfate + H2O <=> Adenylyl sulfate + Orthophosphate (R00508, EC 3.1.3.7). Catalysed by bifunctional oligoribonuclease and PAP phosphatase NrnA: nrnA_2 (PFJ30894_01572).
- Thiosulfate => Sulfite. Thiosulfate + Cyanide ion <=> Sulfite + Thiocyanate (R01931, EC 2.8.1.1). Catalysed by thiosulfate sulfurtransferase: pspE (PFJ30894_00543).

[Other genes on the map]
- ssuA_2 (PFJ30894_02044): Putative aliphatic sulfonates-binding protein precursor [K15553]
- ssuC_2 (PFJ30894_02042): Putative aliphatic sulfonates transport permease protein SsuC [K15554]
- ssuB (PFJ30894_02043): Aliphatic sulfonates import ATP-binding protein SsuB [K15555; EC 7.6.2.14]

The pathway described above: Sulfur metabolism - Phascolarctobacterium faecium
KEGG pathway pfac00920
Class: Metabolism > Energy metabolism

[Modules complete in this genome]
- Cysteine biosynthesis, serine => cysteine (M00021)
